Pathway: Vasopressin-regulated water reabsorption - Propithecus coquereli (Coquerel's sifaka)
KEGG pathway pcoq04962
Organism: Propithecus coquereli (Coquerel's sifaka) (Eukaryotes > Animals > Mammals > Primates)
Genes are placed on KEGG's reference pathway by orthology. The organism may not use every step.
Class: Organismal Systems > Excretory system

## Interactions and regulation (reference wiring, genes placed by orthology)
  VAMP2 binds STX4.
  105827548 [AVP] activates AVPR2.
  AVPR2 activates GNAS/105820083 [GNAS].
  GNAS/105820083 [GNAS] activates ADCY6/ADCY3/ADCY9.
  ADCY6/ADCY3/ADCY9 activates 3',5'-Cyclic AMP.
  3',5'-Cyclic AMP activates PRKACA/PRKACB.
  PRKACA/PRKACB activates ARHGDIB/ARHGDIA/ARHGDIG and CREB1 group (CREB1, CREB3L2, CREB3L1, CREB3L3, CREB3, CREB3L4, 105807372 [CREB5]).
  PRKACA/PRKACB activates AQP2 by phosphorylation.
  CREB1 group induces expression of AQP2.

## Genes
  AVPR2 (105824548): arginine vasopressin receptor 2 [K04228]
  PRKACA (105807940): cAMP-dependent protein kinase catalytic subunit alpha isoform X1 [K04345; EC 2.7.11.11]
  PRKACB (105823839): cAMP-dependent protein kinase catalytic subunit beta isoform X1 [K04345; EC 2.7.11.11]
  105820083: neuroendocrine secretory protein 55-like [K04632]
  GNAS (105820084): guanine nucleotide-binding protein G(s) subunit alpha isoforms XLas isoform X1 [K04632]
  DCTN1 (105821478): dynactin subunit 1 isoform X1 [K04648]
  105827548: arginine vasopressin [K05242]
  CREB1 (105823945): cyclic AMP-responsive element-binding protein 1 [K05870]
  NSF (105819068): vesicle-fusing ATPase [K06027; EC 3.6.4.6]
  RAB5A (105826386): ras-related protein Rab-5A [K07887]
  RAB5B (105817842): ras-related protein Rab-5B [K07888]
  RAB5C (105820246): ras-related protein Rab-5C [K07889]
  105807649: LOW QUALITY PROTEIN: ras-related protein Rab-11A-like [K07904]
  RAB11A (105810787): LOW QUALITY PROTEIN: ras-related protein Rab-11A [K07904]
  105824222: ras-related protein Rab-11A-like [K07904]
  RAB11B (105807923): ras-related protein Rab-11B [K07905]
  ADCY3 (105816960): adenylate cyclase type 3 [K08043; EC 4.6.1.1]
  ADCY6 (105818188): adenylate cyclase type 6 [K08046; EC 4.6.1.1]
  ADCY9 (105813177): adenylate cyclase type 9 isoform X1 [K08049; EC 4.6.1.1]
  105807372: cyclic AMP-responsive element-binding protein 5 isoform X1 [K09047]
  CREB3L2 (105809025): cyclic AMP-responsive element-binding protein 3-like protein 2 [K09048]
  CREB3L1 (105811104): cyclic AMP-responsive element-binding protein 3-like protein 1 [K09048]
  CREB3L3 (105811984): cyclic AMP-responsive element-binding protein 3-like protein 3 [K09048]
  CREB3 (105820021): cyclic AMP-responsive element-binding protein 3 [K09048]
  CREB3L4 (105821904): cyclic AMP-responsive element-binding protein 3-like protein 4 [K09048]
  AQP2 (105816052): aquaporin-2 [K09865]
  AQP4 (105808195): aquaporin-4 [K09866]
  AQP3 (105820476): aquaporin-3 [K09876]
  DYNC1H1 (105812600): cytoplasmic dynein 1 heavy chain 1 [K10413]
  DYNC2H1 (105822162): cytoplasmic dynein 2 heavy chain 1 [K10414]
  DYNC1I1 (105812855): cytoplasmic dynein 1 intermediate chain 1 [K10415]
  DYNC1I2 (105815573): cytoplasmic dynein 1 intermediate chain 2 isoform X1 [K10415]
  DYNC1LI1 (105812425): cytoplasmic dynein 1 light intermediate chain 1 [K10416]
  DYNC1LI2 (105823368): cytoplasmic dynein 1 light intermediate chain 2 [K10416]
  DYNC2LI1 (105817960): cytoplasmic dynein 2 light intermediate chain 1 [K10417]
  DYNLL2 (105813681): dynein light chain 2, cytoplasmic [K10418]
  DYNLL1 (105815056): dynein light chain 1, cytoplasmic [K10418]
  DCTN2 (105816385): dynactin subunit 2 isoform X1 [K10424]
  DCTN4 (105821574): dynactin subunit 4 [K10426]
  DCTN5 (105810930): dynactin subunit 5 isoform X1 [K10427]
  DCTN6 (105814740): dynactin subunit 6 [K10428]
  ARHGDIB (105816684): rho GDP-dissociation inhibitor 2 [K12462]
  ARHGDIA (105820008): rho GDP-dissociation inhibitor 1 [K12462]
  ARHGDIG (105822585): rho GDP-dissociation inhibitor 3 [K12462]
  STX4 (105823154): syntaxin-4 isoform X1 [K13502]
  VAMP2 (105819458): vesicle-associated membrane protein 2 [K13504]
